One subsystem of EMBL GEMs Actinokineospora inagensis DSM 44258, a genome-scale metabolic model of Actinokineospora inagensis DSM 44258: 6 reactions and 9 genes.
The model file names no subsystems; reactions are grouped by the subsystem or pathway that their identifiers have in BiGG, VMH, KEGG or MetaCyc, so a group may be only a fragment of its pathway.

1. Fatty acid  CoA ligase  hexadecanoate, EC 6.2.1.3
   ATP + Coenzyme A + Hexadecanoate (n-C16:0) -> AMP + Palmitoyl-CoA (n-C16:0CoA) + Diphosphate  (cytosol)
   Genes: WP_026421463.1 or WP_026422442.1 or WP_026422763.1 or WP_026422955.1 or WP_026425565.1 or WP_035306181.1 or WP_051385550.1 or WP_051385913.1 or WP_084468225.1

2. Fatty acid  CoA ligase  hexadecenoate
   ATP + Coenzyme A + Hexadecenoate (n-C16:1) -> AMP + Hexadecenoyl-CoA (n-C16:1CoA) + Diphosphate  (cytosol)
   Genes: WP_026422442.1 or WP_026422763.1 or WP_026422955.1 or WP_026425565.1 or WP_035306181.1 or WP_051385913.1

3. Fatty acid  CoA ligase  octadecanoate, EC 6.2.1.3
   ATP + Coenzyme A + Octadecanoate (n-C18:0) -> AMP + Diphosphate + Stearoyl-CoA (n-C18:0CoA)  (cytosol)
   Genes: WP_026422763.1 or WP_035306181.1

4. Fatty acid  CoA ligase  octadecenoate
   ATP + Coenzyme A + Octadecenoate (n-C18:1) -> AMP + Octadecenoyl-CoA (n-C18:1CoA) + Diphosphate  (cytosol)
   Genes: WP_026422442.1 or WP_026422763.1 or WP_026422955.1 or WP_026425565.1 or WP_035306181.1 or WP_051385913.1

5. Fatty-acid--CoA ligase
   ATP + Coenzyme A + Arachidic acid -> AMP + Diphosphate + Arachidyl coenzyme A  (cytosol)
   Genes: WP_026422763.1 or WP_035306181.1

6. Fatty-acid--CoA ligase (octanoate), EC 6.2.1.3
   ATP + Coenzyme A + Octanoate (n-C8:0) -> AMP + Octanoyl-CoA (n-C8:0CoA) + Diphosphate  (cytosol)
   Genes: WP_026422763.1 or WP_035306181.1

Subsystem: Fatty acid activation